Organism: Genlisea aurea
Source: PlantRegMap
Method: promoter scan with the factor's binding motif, no further support

Genes with the motif in their promoter (511):
M569_00140, M569_00148, M569_00164, M569_00168, M569_00177, M569_00303, M569_00333, M569_00368, M569_00377, M569_00395, M569_00398, M569_00411, M569_00414, M569_00513, M569_00521, M569_00601, M569_00618, M569_00626, M569_00675, M569_00684, M569_00740, M569_00743, M569_00815, M569_00819, M569_00869,
M569_00887, M569_00943, M569_00961, M569_00966, M569_00977, M569_00980, M569_01004, M569_01005, M569_01141, M569_01172, M569_01173, M569_01198, M569_01238, M569_01341, M569_01478, M569_01529, M569_01582, M569_01616, M569_01639, M569_01702, M569_01716, M569_01730, M569_01796, M569_01812, M569_01827,
M569_01830, M569_01874, M569_01876, M569_01881, M569_01888, M569_01922, M569_01942, M569_01952, M569_01955, M569_01969, M569_01973, M569_02064, M569_02105, M569_02212, M569_02225, M569_02236, M569_02239, M569_02282, M569_02317, M569_02365, M569_02393, M569_02399, M569_02402, M569_02477, M569_02614,
M569_02642, M569_02643, M569_02711, M569_02737, M569_02753, M569_02761, M569_02803, M569_02815, M569_02845, M569_02865, M569_02877, M569_02946, M569_02949, M569_03111, M569_03137, M569_03147, M569_03181, M569_03191, M569_03215, M569_03223, M569_03272, M569_03274, M569_03297, M569_03342, M569_03353,
M569_03374, M569_03381, M569_03524, M569_03540, M569_03565, M569_03589, M569_03608, M569_03609, M569_03634, M569_03645, M569_03657, M569_03699, M569_03700, M569_03704, M569_03706, M569_03874, M569_03899, M569_03988, M569_03991, M569_03996, M569_04002, M569_04035, M569_04089, M569_04121, M569_04138,
M569_04190, M569_04209, M569_04346, M569_04359, M569_04372, M569_04457, M569_04521, M569_04522, M569_04540, M569_04579, M569_04582, M569_04649, M569_04694, M569_04695, M569_04714, M569_04777, M569_04778, M569_04791, M569_04859, M569_04912, M569_04925, M569_04960, M569_04963, M569_04995, M569_05038,
M569_05094, M569_05098, M569_05099, M569_05117, M569_05200, M569_05231, M569_05273, M569_05279, M569_05295, M569_05327, M569_05357, M569_05381, M569_05399, M569_05405, M569_05431, M569_05485, M569_05499, M569_05546, M569_05602, M569_05611, M569_05639, M569_05645, M569_05649, M569_05684, M569_05718,
M569_05754, M569_05779, M569_05785, M569_05838, M569_05985, M569_05995, M569_06057, M569_06121, M569_06172, M569_06177, M569_06253, M569_06290, M569_06416, M569_06438, M569_06443, M569_06503, M569_06563, M569_06579, M569_06599, M569_06629, M569_06666, M569_06771, M569_06788, M569_06805, M569_06818,
M569_06842, M569_06867, M569_06869, M569_06891, M569_06902, M569_06925, M569_06926, M569_06943, M569_06999, M569_07013, M569_07021, M569_07060, M569_07070, M569_07101, M569_07188, M569_07302, M569_07312, M569_07368, M569_07375, M569_07376, M569_07399, M569_07414, M569_07428, M569_07477, M569_07523,
M569_07666, M569_07689, M569_07763, M569_07777, M569_07816, M569_07817, M569_07818, M569_07833, M569_07835, M569_07904, M569_07921, M569_07933, M569_07965, M569_07976, M569_08021, M569_08111, M569_08129, M569_08152, M569_08188, M569_08221, M569_08265, M569_08324, M569_08335, M569_08349, M569_08417,
M569_08443, M569_08492, M569_08511, M569_08527, M569_08529, M569_08577, M569_08588, M569_08606, M569_08615, M569_08617, M569_08659, M569_08730, M569_08753, M569_08835, M569_08952, M569_09035, M569_09058, M569_09079, M569_09108, M569_09111, M569_09121, M569_09162, M569_09209, M569_09258, M569_09300,
M569_09332, M569_09367, M569_09368, M569_09408, M569_09414, M569_09448, M569_09458, M569_09463, M569_09524, M569_09529, M569_09574, M569_09612, M569_09614, M569_09684, M569_09720, M569_09746, M569_09749, M569_09822, M569_09823, M569_09841, M569_09848, M569_09957, M569_10051, M569_10060, M569_10109,
M569_10123, M569_10132, M569_10177, M569_10220, M569_10228, M569_10239, M569_10309, M569_10324, M569_10378, M569_10387, M569_10390, M569_10398, M569_10449, M569_10457, M569_10512, M569_10619, M569_10637, M569_10645, M569_10702, M569_10726, M569_10789, M569_10796, M569_10810, M569_10840, M569_10936,
M569_10975, M569_10990, M569_11038, M569_11148, M569_11237, M569_11327, M569_11375, M569_11397, M569_11398, M569_11455, M569_11501, M569_11568, M569_11599, M569_11610, M569_11622, M569_11681, M569_11691, M569_11776, M569_11848, M569_11911, M569_11961, M569_11970, M569_11972, M569_11993, M569_12029,
M569_12120, M569_12126, M569_12160, M569_12180, M569_12200, M569_12237, M569_12263, M569_12305, M569_12369, M569_12423, M569_12433, M569_12442, M569_12529, M569_12556, M569_12602, M569_12606, M569_12618, M569_12673, M569_12712, M569_12772, M569_12779, M569_12829, M569_12857, M569_12967, M569_12985,
M569_13013, M569_13061, M569_13108, M569_13143, M569_13179, M569_13251, M569_13261, M569_13268, M569_13317, M569_13322, M569_13389, M569_13404, M569_13446, M569_13513, M569_13566, M569_13592, M569_13595, M569_13633, M569_13710, M569_13714, M569_13724, M569_13731, M569_13740, M569_13806, M569_13811,
M569_13858, M569_13868, M569_13871, M569_13888, M569_14005, M569_14047, M569_14056, M569_14074, M569_14106, M569_14173, M569_14186, M569_14210, M569_14211, M569_14252, M569_14256, M569_14279, M569_14294, M569_14306, M569_14377, M569_14438, M569_14443, M569_14467, M569_14556, M569_14576, M569_14580,
M569_14606, M569_14653, M569_14668, M569_14673, M569_14679, M569_14686, M569_14738, M569_14753, M569_14778, M569_14790, M569_14811, M569_14818, M569_14828, M569_14870, M569_14887, M569_14969, M569_15017, M569_15090, M569_15142, M569_15147, M569_15149, M569_15172, M569_15177, M569_15233, M569_15257,
M569_15351, M569_15367, M569_15397, M569_15415, M569_15468, M569_15520, M569_15565, M569_15566, M569_15585, M569_15599, M569_15601, M569_15675, M569_15682, M569_15762, M569_15885, M569_15950, M569_15974, M569_15979, M569_15980, M569_15995, M569_16180, M569_16236, M569_16306, M569_16346, M569_16348,
M569_16363, M569_16396, M569_16407, M569_16413, M569_16417, M569_16434, M569_16470, M569_16521, M569_16534, M569_16571, M569_16628, M569_16749, M569_16754, M569_16806, M569_16845, M569_16870, M569_16904, M569_17096, M569_17123, M569_17147, M569_17182, M569_17249, M569_17310, M569_17313, M569_17318,
M569_17369, M569_17371, M569_17376, M569_17390, M569_17394, M569_17473, M569_17539, M569_17564, M569_17615, M569_17629, M569_17714

Regulon: M569_03085 targets
